MapMan bin: Chromatin organisation > post-translational histone modification > histone lysine methylation > JmjC group histone demethylase activities > histone demethylase (PKDM7)
Species: Quercus lobata
Database: MapMan bin assignment (PLAZA 5.0)
Identifier: 12.3.3.8.4
Parent bin: Chromatin organisation > post-translational histone modification > histone lysine methylation > JmjC group histone demethylase activities

Genes assigned to this bin (3):
- LOC115990335 (lysine-specific demethylase JMJ18-like)
- PKDM7D (Transcription factor jumonji (jmj) family protein / zinc finger (C5HC2 type) family protein)
- QL09p039376
